Folate biosynthesis in Marivivens LCG002

Genome GCF_030264275.1 (Alphaproteobacteria); 6 of 9 orthologous groups present.

- FolE2, GTP cyclohydrolase II (COG1469; EC 3.5.4.16): QQG91_RS09440 (WP_285769976.1, 367 aa)
- FolB, Dihydroneopterin aldolase (COG1539; EC 4.1.2.25): QQG91_RS09395 (WP_285769967.1, 307 aa)
- FolK, 7,8-dihydro-6-hydroxymethylpterin-pyrophosphokinase (COG0801; EC 2.7.6.3): QQG91_RS00920 (WP_285771111.1, 194 aa)
- FolP, Dihydropteroate synthase (COG0294; EC 2.5.1.15): QQG91_RS09390 (WP_285769966.1, 331 aa)
- FolC, Folylpolyglutamate synthase/Dihydrofolate synthase (COG0285; EC 6.3.2.12;EC 6.3.2.17): QQG91_RS00500 (WP_285772370.1, 412 aa)
- FolA, Dihydrofolate reductase (COG0262; EC 1.5.1.3): QQG91_RS09750 (WP_285770037.1, 160 aa)
Not found in this genome: FolE (COG0302), NIF3 (COG0327), PhoA (COG1785)
